Organism: Rhodobacter ferrooxidans. Proteins placed by automatic annotation (unreviewed entries).

Sub-pathway: pyridoxine 5'-phosphate from D-erythrose 4-phosphate
Step 4 of 5: 4-hydroxythreonine-4-phosphate dehydrogenase (EC 1.1.1.262). Genes: pdxA (Rsw2DRAFT_2737, C8S3V9)
  4-(phosphooxy)-L-threonine + NAD(+) = 3-amino-2-oxopropyl phosphate + CO2 + NADH [RHEA:32275]
Step 5 of 5: pyridoxine 5'-phosphate synthase (EC 2.6.99.2). Genes: pdxJ (Rsw2DRAFT_2263, C8S2I5)
  3-amino-2-oxopropyl phosphate + 1-deoxy-D-xylulose 5-phosphate = pyridoxine 5'-phosphate + phosphate + 2 H2O + H(+) [RHEA:15265]

Pathway: pyridoxine 5'-phosphate biosynthesis (cofactor biosynthesis) in Rhodobacter ferrooxidans.
